DTDP-L-rhamnose biosynthesis in Chryseobacterium ureilyticum

Class: Carbohydrate biosynthesis. Proteins placed by automatic annotation (unreviewed entries).

Member: dTDP-4-dehydrorhamnose 3,5-epimerase (EC 5.1.3.13). Genes: SAMN05421786_10248 (A0A1N7LWR9)
  dTDP-4-dehydro-6-deoxy-alpha-D-glucose = dTDP-4-dehydro-beta-L-rhamnose [RHEA:16969]
Member: dTDP-4-dehydrorhamnose reductase (EC 1.1.1.133). Genes: SAMN05421786_107233 (A0A1N7Q4W0)
  dTDP-beta-L-rhamnose + NADP(+) = dTDP-4-dehydro-beta-L-rhamnose + NADPH + H(+) [RHEA:21796]
